Organism: Pseudoprevotella muciniphila E39, genome GCF_003265305.2 (Bacteroidota); 8 of 18 orthologous groups of one pathway present.

- Pgi, Glucose-6-phosphate isomerase (COG0166; EC 5.3.1.9): C7Y71_RS11560 (WP_111899133.1, 449 aa)
- PfkA, 6-phosphofructokinase, ATP- or PPi-dependent (COG0205; EC 2.7.1.11;EC 2.7.1.90): C7Y71_RS01675 (WP_111897793.1, 325 aa), C7Y71_RS11150 (WP_111898789.1, 548 aa)
- RbsK, 6-phosphofructokinase, ribokinase family (COG0524; EC 2.7.1.11): C7Y71_RS08130 (WP_111898069.1, 325 aa), C7Y71_RS09635 (WP_111897490.1, 291 aa)
- Fba, Fructose bisphosphate aldolase, class II (COG0191; EC 4.1.2.13): C7Y71_RS01745 (WP_111897780.1, 334 aa)
- GapA, Glyceraldehyde-3-phosphate dehydrogenase (COG0057; EC 1.2.1.12): C7Y71_RS11125 (WP_111898794.1, 341 aa)
- Pgk, 3-phosphoglycerate kinase (COG0126; EC 2.7.2.3): C7Y71_RS03130 (WP_111898610.1, 415 aa)
- GpmI, Phosphoglycerate mutase, BPG-independent (COG0696; EC 5.4.2.12): C7Y71_RS08360 (WP_111899217.1, 511 aa)
- Eno, Enolase (COG0148; EC 4.2.1.11): C7Y71_RS05335 (WP_111897352.1, 438 aa)
Not found in this genome: Glk (COG0837), Hxk (COG5026), OxdD (COG2140), Pfk2 (COG4809), Fba1 (COG3588), FbaB (COG1830), TpiA (COG0149), GpmA (COG0588), ApgM (COG3635), PykF (COG0469)

Pathway or system: Glycolysis.
